Organism: Sulfuriferula plumbiphila. Proteins placed by automatic annotation (unreviewed entries).

Member: dTDP-4-dehydrorhamnose 3,5-epimerase (EC 5.1.3.13). Genes: rfbC (TPL01_26290, A0A512LBH5)
  dTDP-4-dehydro-6-deoxy-alpha-D-glucose = dTDP-4-dehydro-beta-L-rhamnose [RHEA:16969]
Member: dTDP-4-dehydrorhamnose reductase (EC 1.1.1.133). Genes: rmlD (TPL01_26300, A0A512LAK8)
  dTDP-beta-L-rhamnose + NADP(+) = dTDP-4-dehydro-beta-L-rhamnose + NADPH + H(+) [RHEA:21796]

Pathway: dTDP-L-rhamnose biosynthesis (carbohydrate biosynthesis) in Sulfuriferula plumbiphila.
